# Sulfur relay system - Enterobacter huaxiensis
KEGG pathway ehu04122
Organism: Enterobacter huaxiensis (Prokaryotes > Bacteria > Enterobacteria > Enterobacter)
The steps and any description are KEGG's general ones. This genome's genes are matched to them by orthology.
Class: Genetic Information Processing > Folding, sorting and degradation

Ubiquitin and ubiquitin-like proteins (Ubls) are signalling messengers that control many cellular functions, such as cell proliferation, apoptosis, and DNA repair. It is suggested that Ub-protein modification evolved from prokaryotic sulfurtransfer systems. Molybdenum cofactor (Moco) and thiamin are sulfur-containing cofactors whose biosynthesis includes a key sulfur transfer step that uses unique sulfur carrier proteins, MoaD and ThiS. Ubiquitin, MoaD, and ThiS are all structurally related proteins whose C-termini are activated through adenylation by homologous E1-like enzymes. s2T biosynthesis may share similar chemistry with Moco and thiamin synthesis. In Saccharomyces cerevisiae, Urm1 and Uba4 function as part of a ubl protein conjugation system, though they have sequence homology to bacterial sulfur-transfer enzymes and the ability to function in sulfur transfer.

## Interactions and regulation (reference wiring, genes placed by orthology)
* D5067_0006220 [iscS] activates sseA.
* D5067_0006220 [iscS] activates tusA.
* tusA activates tusD.
* tusD activates tusC and tusE.
* tusE activates mnmA by binding.
* moaD binds moeB.
* moaD activates moaE.
* D5067_0013750 [ynjE] is linked to D5067_0006220 [iscS] (relation type not given).
* D5067_0006220 [iscS] activates moeB.
* tusB activates tusC.
* D5067_0006220 [iscS] activates thiI.
* thiI binds D5067_0022060 [thiF].
* thiS activates D5067_0022060 [thiF].

## Genes
* D5067_0006220: IscS subfamily cysteine desulfurase [K04487; EC 2.8.1.7]
* sseA (D5067_0006270): 3-mercaptopyruvate sulfurtransferase [K01011; EC 2.8.1.1, 2.8.1.2]
* tusA (D5067_0001385): sulfurtransferase TusA [K04085; EC 2.8.1.-]
* tusB (D5067_0001965): sulfurtransferase complex subunit TusB [K07237]
* tusC (D5067_0001960): sulfurtransferase complex subunit TusC [K07236]
* tusD (D5067_0001955): sulfurtransferase complex subunit TusD [K07235; EC 2.8.1.-]
* tusE (D5067_0014925): sulfurtransferase TusE [K11179; EC 2.8.1.-]
* mnmA (D5067_0013955): tRNA 2-thiouridine(34) synthase MnmA [K00566; EC 2.8.1.13]
* moaE (D5067_0015985): molybdopterin synthase catalytic subunit MoaE [K03635; EC 2.8.1.12]
* moaA (D5067_0016005): GTP 3',8-cyclase MoaA [K03639; EC 4.1.99.22]
* moaD (D5067_0015990): molybdopterin synthase sulfur carrier subunit [K03636]
* D5067_0013750: sulfurtransferase [K21028; EC 2.8.1.11]
* moeB (D5067_0015720): molybdopterin-synthase adenylyltransferase MoeB [K21029; EC 2.7.7.80]
* moaC (D5067_0015995): cyclic pyranopterin monophosphate synthase MoaC [K03637; EC 4.6.1.17]
* D5067_0019610: molybdopterin adenylyltransferase [K03831; EC 2.7.7.75]
* moaB (D5067_0016000): molybdenum cofactor biosynthesis protein B [K03638; EC 2.7.7.75]
* thiI (D5067_0017855): tRNA 4-thiouridine(8) synthase ThiI [K03151; EC 2.8.1.4]
* thiS (D5067_0022065): sulfur carrier protein ThiS [K03154]
* D5067_0022060: HesA/MoeB/ThiF family protein [K03148; EC 2.7.7.73]
